D-alanine biosynthesis in Xenorhabdus beddingii

Class: Amino-acid biosynthesis. Proteins placed by automatic annotation (unreviewed entries).

Sub-pathway: D-alanine from L-alanine
Step 1 of 1: alanine racemase (EC 5.1.1.1). Genes: Xbed_02817 (A0A1Y2SLK0), Xbed_01748 (A0A1Y2SM73)
  L-alanine = D-alanine [RHEA:20249]
